# Butanoate metabolism - Mesobacillus jeotgali
KEGG pathway mjo00650
Organism: Mesobacillus jeotgali (Prokaryotes > Bacteria > Bacilli > Mesobacillus)
The steps and any description are KEGG's general ones. This genome's genes are matched to them by orthology.
Class: Metabolism > Carbohydrate metabolism

## Ketone body biosynthesis, acetyl-CoA => acetoacetate/3-hydroxybutyrate/acetone (module M00088, partly present)
Step 1: Acetyl-CoA <=> Acetoacetyl-CoA. 2 Acetyl-CoA <=> CoA + Acetoacetyl-CoA (R00238, EC 2.3.1.9). Catalysed by acetyl-CoA C-acetyltransferase: FOF60_12395, FOF60_16505.
Step 2: Acetoacetyl-CoA + Acetyl-CoA => (S)-3-Hydroxy-3-methylglutaryl-CoA. Reaction R01978. No gene is listed for this step.
Step 3: (S)-3-Hydroxy-3-methylglutaryl-CoA => Acetoacetate + Acetyl-CoA. (S)-3-Hydroxy-3-methylglutaryl-CoA <=> Acetyl-CoA + Acetoacetate (R01360, EC 4.1.3.4). Catalysed by hydroxymethylglutaryl-CoA lyase: FOF60_16510.
Step 4: Acetoacetate <=> (R)-3-Hydroxybutanoate. (R)-3-Hydroxybutanoate + NAD+ <=> Acetoacetate + NADH + H+ (R01361, EC 1.1.1.30). Catalysed by 3-hydroxybutyrate dehydrogenase: FOF60_19075.
Step 5: From the product of step 3: Acetoacetate => Acetone. Reaction R01366. No gene is listed for this step.

## Further reactions
* 4-Aminobutanoate <=> Succinate semialdehyde. 4-Aminobutanoate + 2-Oxoglutarate <=> Succinate semialdehyde + L-Glutamate (R01648, EC 2.6.1.19). Catalysed by 4-aminobutyrate aminotransferase / (S)-3-amino-2-methylpropionate transaminase / 5-aminovalerate transaminase: gabT (FOF60_15360).
* Acetoacetate <=> Acetoacetyl-CoA. Succinyl-CoA + Acetoacetate <=> Succinate + Acetoacetyl-CoA (R00410, EC 2.8.3.5). Catalysed by 3-oxoacid CoA-transferase subunit A: FOF60_16500.
* Acetoacetyl-CoA <=> Acetoacetate. Acetoacetyl-CoA + Acetate <=> Acetoacetate + Acetyl-CoA (R01359, EC 2.8.3.8). Catalysed by acetate CoA/acetoacetate CoA-transferase alpha subunit: FOF60_15375; acetate CoA/acetoacetate CoA-transferase beta subunit: FOF60_15370.
* Succinate <=> Fumarate. Quinone + Succinate <=> Hydroquinone + Fumarate (R02164, EC 1.3.5.1). Catalysed by succinate dehydrogenase flavoprotein subunit: sdhA (FOF60_18285); succinate dehydrogenase iron-sulfur subunit: sdhB (FOF60_18280).
* (R)-Malate <=> Pyruvate. (R)-Malate + NAD+ <=> Pyruvate + CO2 + NADH + H+ (R00215, EC 1.1.1.83). Catalysed by tartrate dehydrogenase/decarboxylase / D-malate dehydrogenase: FOF60_06335.
* Pyruvate => Acetyl-CoA. Acetyl-CoA + Formate <=> CoA + Pyruvate (R00212, EC 2.3.1.54). Catalysed by formate C-acetyltransferase: pflB (FOF60_14850).
* Pyruvate => (S)-2-Acetolactate. (S)-2-Acetolactate + CO2 <=> 2 Pyruvate (R00226, EC 2.2.1.6). Catalysed by acetolactate synthase I/II/III large subunit: ilvB (FOF60_02890), FOF60_10250, ilvB (FOF60_18225); acetolactate synthase I/III small subunit: ilvN (FOF60_02895), ilvN (FOF60_18220).
* Pyruvate => Acetyl-CoA. 2 Reduced ferredoxin + Acetyl-CoA + CO2 + 2 H+ <=> 2 Oxidized ferredoxin + Pyruvate + CoA (R01196, EC 1.2.7.1, 1.2.7.11). Catalysed by pyruvate ferredoxin oxidoreductase alpha subunit: FOF60_07515; pyruvate ferredoxin oxidoreductase gamma subunit: FOF60_07510; 2-oxoglutarate/2-oxoacid ferredoxin oxidoreductase subunit alpha: FOF60_05500, FOF60_09145; 2-oxoglutarate/2-oxoacid ferredoxin oxidoreductase subunit beta: FOF60_05505, FOF60_09150.
* Butanal => Butanoyl-CoA. Butanal + CoA + NAD+ <=> Butanoyl-CoA + NADH + H+ (R01172, EC 1.2.1.10). Catalysed by acetaldehyde dehydrogenase / alcohol dehydrogenase: adhE (FOF60_11975).
* Butanoyl-CoA <=> Butanoylphosphate. Butanoyl-CoA + Orthophosphate <=> CoA + Butanoylphosphate (R01174, EC 2.3.1.19). Catalysed by phosphate butyryltransferase: FOF60_04640, yqiS (FOF60_16755).
* Butanoyl-CoA => Crotonoyl-CoA. Butanoyl-CoA + FAD <=> FADH2 + Crotonoyl-CoA (R01175, EC 1.3.8.1). Catalysed by butyryl-CoA dehydrogenase: FOF60_23470.
* Butanoyl-CoA <=> Butanoic acid. Butanoyl-CoA + Acetate <=> Butanoic acid + Acetyl-CoA (R01179, EC 2.8.3.8). Catalysed by acetate CoA/acetoacetate CoA-transferase alpha subunit: FOF60_15375; acetate CoA/acetoacetate CoA-transferase beta subunit: FOF60_15370.
* Butanoic acid <=> Butanoylphosphate. ATP + Butanoic acid <=> ADP + Butanoylphosphate (R01688, EC 2.7.2.7). Catalysed by butyrate kinase: buk (FOF60_04645), buk (FOF60_16745).
* Crotonoyl-CoA <=> (S)-3-Hydroxybutanoyl-CoA. (S)-3-Hydroxybutanoyl-CoA <=> Crotonoyl-CoA + H2O (R03026, EC 4.2.1.150, 4.2.1.17). Catalysed by enoyl-CoA hydratase: FOF60_09360; short-chain-enoyl-CoA hydratase: FOF60_06055.
* (S)-3-Hydroxybutanoyl-CoA <=> Acetoacetyl-CoA. (S)-3-Hydroxybutanoyl-CoA + NADP+ <=> Acetoacetyl-CoA + NADPH + H+ (R01976, EC 1.1.1.157). Catalysed by 3-hydroxybutyryl-CoA dehydrogenase: FOF60_02240, FOF60_09375, FOF60_23480.
* (R)-3-Hydroxybutanoyl-CoA <=> Crotonoyl-CoA. (R)-3-Hydroxybutanoyl-CoA <=> Crotonoyl-CoA + H2O (R03027, EC 4.2.1.55). Catalysed by 3-hydroxybutyryl-CoA dehydratase: FOF60_02575.
* Succinyl-CoA <=> Succinate. Succinyl-CoA + Acetate <=> Acetyl-CoA + Succinate (R10343, EC 2.8.3.18). Catalysed by succinyl-CoA:acetate CoA-transferase: FOF60_01410.
